Oxidative Phosphorylation in Prevotella fusca JCM 17724 W1435
Subsystem of EMBL GEMs Prevotella fusca JCM 17724 W1435, a genome-scale metabolic model of Prevotella fusca JCM 17724 W1435. It holds 12 reactions and 13 genes.
The model file names no subsystems; reactions are grouped by the subsystem or pathway that their identifiers have in BiGG, VMH, KEGG or MetaCyc, so a group may be only a fragment of its pathway.

reaction | equation | compartment | EC | gene rule | PMID
CA2abc: Calcium transport via ABC system | ATP [cytosol] + H2O [cytosol] + Calcium [extracellular space] -> ADP [cytosol] + Calcium [cytosol] + H+ [cytosol] + Phosphate [cytosol] | several | 3.6.3.8 | WP_025078231.1 | -
CYTBDpp: Cytochrome oxidase bd (ubiquinol-8: 2 protons) (periplasm) | 2 H+ [cytosol] + 0.5 O2 [cytosol] + Ubiquinol-8 [cytosol] -> H2O [cytosol] + Ubiquinone-8 [cytosol] + 2 H+ [periplasm] | several | - | WP_025078505.1 and WP_025078506.1 | -
FDH4pp: Formate dehydrogenase (quinone-8) (periplasm) | 2 H+ [cytosol] + Ubiquinone-8 [cytosol] + Formate [periplasm] -> Ubiquinol-8 [cytosol] + CO2 [periplasm] + H+ [periplasm] | several | - | - | -
G3PD5: Glycerol-3-phosphate dehydrogenase (ubiquinone-8) | Glycerol 3-phosphate + Ubiquinone-8 -> Dihydroxyacetone phosphate + Ubiquinol-8 | cytosol | - | WP_025077808.1 and WP_025077809.1 | -
G3PD6: Glycerol-3-phosphate dehydrogenase (menaquinone-8) | Glycerol 3-phosphate + Menaquinone 8 -> Dihydroxyacetone phosphate + Menaquinol 8 | cytosol | - | WP_025077808.1 and WP_025077809.1 | -
G3PD7: Glycerol-3-phosphate dehydrogenase (demethylmenaquinone-8) | 2-Demethylmenaquinone 8 + Glycerol 3-phosphate -> 2-Demethylmenaquinol 8 + Dihydroxyacetone phosphate | cytosol | 1.1.99.5 | WP_025077808.1 and WP_025077809.1 | -
L_LACD2: L-Lactate dehydrogenase (ubiquinone) | L-Lactate + Ubiquinone-8 -> Pyruvate + Ubiquinol-8 | cytosol | 1.1.2.3 | WP_025077758.1 | -
L_LACD3: L-Lactate dehydrogenase (menaquinone) | L-Lactate + Menaquinone 8 -> Menaquinol 8 + Pyruvate | cytosol | 1.1.2.3 | WP_025077758.1 | -
NADH10: NADH dehydrogenase (menaquinone-8 & 0 protons) | H+ + Menaquinone 8 + NADH -> Menaquinol 8 + NAD+ | cytosol | - | WP_025077713.1 | -
NADH5: NADH dehydrogenase (ubiquinone-8 ) | H+ + NADH + Ubiquinone-8 -> NAD+ + Ubiquinol-8 | cytosol | - | WP_025077713.1 or WP_025078420.1 | -
NADH9: NADH dehydrogenase (demethylmenaquinone-8 & 0 protons) | 2-Demethylmenaquinone 8 + H+ + NADH -> 2-Demethylmenaquinol 8 + NAD+ | cytosol | - | WP_025077713.1 | -
TRDR: Thioredoxin reductase (NADPH) | H+ + NADPH + Oxidized thioredoxin -> NADP+ + Reduced thioredoxin | cytosol | 1.8.1.9 | WP_025077602.1 or WP_025077803.1 or WP_025078892.1 or WP_050696314.1 or (WP_025077548.1 and WP_050696314.1) or (WP_025078892.1 and WP_050696314.1) | -

Genes: WP_025078231.1, WP_025078505.1, WP_025078506.1, WP_025077808.1, WP_025077809.1, WP_025077758.1, WP_025077713.1, WP_025078420.1, WP_025077602.1, WP_025077803.1, WP_025078892.1, WP_050696314.1, WP_025077548.1